L-valine degradation in Saccharopolyspora phatthalungensis

Class: Amino-acid degradation. Proteins placed by automatic annotation (unreviewed entries).

Member: 3-hydroxyisobutyrate dehydrogenase (EC 1.1.1.31). Genes: BJ970_000517 (A0A840Q869)
  3-hydroxy-2-methylpropanoate + NAD(+) = 2-methyl-3-oxopropanoate + NADH + H(+) [RHEA:17681]
